beta-Lactam resistance - Lysobacter enzymogenes M497-1
KEGG pathway lem01501
Organism: Lysobacter enzymogenes M497-1 (Prokaryotes > Bacteria > other Gammaproteobacteria > Lysobacter)
Projected from a reference pathway through KEGG orthologs, so not all of it need apply to this organism.
Class: Human Diseases > Drug resistance: antimicrobial

The beta-lactam antibiotics are the most widely used group of antibiotics, which exert their effect by interfering with the structural crosslinking of peptidoglycans in bacterial cell walls. Over the past decades, a rapid increase in the number of beta-lactam-resistant clinical isolates is observed. Bacterial resistance to beta-lactam antibiotics can be achieved by any of the following strategies: producing inactivating enzymes called beta-lactamases, altering the beta-lactam targets of penicillin-binding proteins (PBPs), reducing transport of beta-lactams into the periplasmic space via changes in porins, and using the mechanisms for exclusion of beta-lactams by way of efflux pumps. Resistance may result from intrinsic properties of organisms, through gene mutations, and through plasmid- and transposon-specified genes.

## Interactions and regulation (reference wiring, genes placed by orthology)
* Key: -> activation, -| inhibition, => induced expression, =| repressed expression, --- binding, -+- dissociation, ..> indirect effect, -/- lost interaction, ... state change.
* UDPMurNAc(oyl-L-Ala-D-gamma-Glu-L-Lys-D-Ala-D-Ala) -| ampR
* ampR =| LEN_3837 [ampC]
* LEN_3837 [ampC] -| beta-Lactam antibiotics
* beta-Lactam antibiotics -| mrcA; LEN_0707 [mrdA]; ftsI; the complex of LEN_0572 [acrB] group (LEN_0572 [acrB], LEN_2092 [acrB], LEN_3961 [acrB], LEN_4396 [acrB], LEN_4598 [acrB]) + LEN_0571 [acrA] group (LEN_0571 [acrA], LEN_2091 [acrA], LEN_3963 [acrA], LEN_4395 [acrA], LEN_4599 [acrA]) + LEN_4139 [tolC] group (LEN_4139 [tolC], LEN_0171 [oprM], LEN_0573 [oprM], LEN_1824 [oprM]); LEN_2611 [abcA]/LEN_2645 [abcA]
* beta-Lactam antibiotics -> ampG; oppA group (oppA, oppB, oppC, LEN_0457 [oppF]) (indirect effect)
* beta-Lactam antibiotics -> LEN_1743 [blaR1]
* oppA group -> LEN_3249 [nagZ] (indirect effect)
* ampG -> LEN_3249 [nagZ] (indirect effect)
* LEN_3249 [nagZ] -| ampR (indirect effect)
* LEN_0804 [penP]/LEN_0805 [penP] -| beta-Lactam antibiotics
* LEN_2308 [bla2] -| beta-Lactam antibiotics

## Genes
* ampG (LEN_4683): MFS transporter, PAT family, beta-lactamase induction signal transducer AmpG [K08218]
* LEN_3249: beta-N-acetylhexosaminidase [K01207; EC 3.2.1.52]
* ampR (LEN_2977): LysR family transcriptional regulator, regulator of gene expression of beta-lactamase [K17850]
* LEN_3837: beta-lactamase domain-containing protein [K01467; EC 3.5.2.6]
* oppA (LEN_4609): oligopeptide transport system substrate-binding protein [K15580]
* oppB (LEN_4611): oligopeptide transport system permease [K15581]
* oppC (LEN_0456): oligopeptide transport system permease [K15582]
* LEN_0457: ABC transporter related protein [K10823, K15583]
* LEN_1743: BlaR1 peptidase M56 family membrane protein [K02172]
* LEN_0804: beta-lactamase [K17836; EC 3.5.2.6]
* LEN_0805: beta-lactamase class A [K17836; EC 3.5.2.6]
* LEN_0571: component of acridine efflux pump [K03585]
* LEN_2091: membrane fusion protein [K03585]
* LEN_3963: HlyD family secretion protein [K03585]
* LEN_4395: RND family efflux transporter MFP subunit [K03585]
* LEN_4599: membrane-fusion protein [K03585]
* LEN_0572: multidrug efflux pump [K18138]
* LEN_2092: RND superfamily protein [K18138]
* LEN_3961: multidrug efflux pump [K18138]
* LEN_4396: hydrophobe/amphiphile efflux-1, HAE1 family protein [K18138]
* LEN_4598: AcrB/AcrD/AcrF family multidrug efflux protein [K18138]
* LEN_0171: RND efflux system outer membrane lipoprotein [K18139]
* LEN_0573: outer membrane protein [K18139]
* LEN_1824: outer membrane efflux protein [K18139]
* LEN_4139: type I secretion outer membrane protein, TolC family [K12340]
* LEN_2611: multidrug resistance ABC transporter ATP-binding and permease [K18104; EC 7.6.2.2]
* LEN_2645: multidrug resistance ABC transporter ATP-binding and permease [K18104; EC 7.6.2.2]
* mrcA (LEN_4010): penicillin-binding protein 1A [K05366; EC 2.4.99.28, 3.4.16.4]
* LEN_0707: peptidoglycan synthesis protein [K05515; EC 3.4.16.4]
* ftsI (LEN_1058): cell division protein FtsI [K03587; EC 3.4.16.4]
* LEN_2308: metallo-beta-lactamase class B [K17837; EC 3.5.2.6]
